Glutathione metabolism in Burkholderia mayonis

Class: Sulfur metabolism. Proteins placed by automatic annotation (unreviewed entries).

Member: glutathione gamma-glutamate hydrolase (EC 3.4.19.13); gamma-glutamyltransferase (EC 2.3.2.2). Genes: WS70_24090 (A0A1B4FME7)
  an S-substituted glutathione + H2O = an S-substituted L-cysteinylglycine + L-glutamate [RHEA:59468]
  glutathione + H2O = L-cysteinylglycine + L-glutamate [RHEA:28807]
  an N-terminal (5-L-glutamyl)-[peptide] + an alpha-amino acid = 5-L-glutamyl amino acid + an N-terminal L-alpha-aminoacyl-[peptide] [RHEA:23904]
